Organism: Cucumis sativus
Source: MapMan bin assignment (MapMan store resource 536)

Genes assigned to this bin (1):
- csav3_2g033970

MapMan bin: External stimuli response > symbiont > arbuscule branching > GRAS transcription factor (RAM1)
Identifier: 26.10.2.1
Parent bin: External stimuli response > symbiont > arbuscule branching
